Organism: Actinokineospora terrae. Proteins placed by automatic annotation (unreviewed entries).

Member: 5-amino-6-(D-ribitylamino)uracil--L-tyrosine 4-hydroxyphenyl transferase (EC 2.5.1.147); 7,8-didemethyl-8-hydroxy-5-deazariboflavin synthase (EC 4.3.1.32). Genes: SAMN04487818_10839 (A0A1H9V482)
  5-amino-6-(D-ribitylamino)uracil + L-tyrosine + S-adenosyl-L-methionine = 5-amino-5-(4-hydroxybenzyl)-6-(D-ribitylimino)-5,6-dihydrouracil + 2-iminoacetate + 5'-deoxyadenosine + L-methionine + H(+) [RHEA:55200]
  5-amino-5-(4-hydroxybenzyl)-6-(D-ribitylimino)-5,6-dihydrouracil + S-adenosyl-L-methionine = 7,8-didemethyl-8-hydroxy-5-deazariboflavin + 5'-deoxyadenosine + L-methionine + NH4(+) + H(+) [RHEA:55204]

Pathway: coenzyme F0 biosynthesis (cofactor biosynthesis) in Actinokineospora terrae.
